A KEGG organism pathway
Organism: Winogradskyella sp. PG-2 (Prokaryotes > Bacteria > Bacteroidota > Winogradskyella)
The steps and any description are KEGG's general ones. This genome's genes are matched to them by orthology.

Reaction sequence 1:
1. Chorismate => Anthranilate. Chorismate + Ammonia <=> Anthranilate + Pyruvate + H2O (R00985, EC 4.1.3.27). Catalysed by anthranilate synthase component I: WPG_2270; anthranilate synthase component II: WPG_2269. Alternatively: Chorismate + L-Glutamine <=> Anthranilate + Pyruvate + L-Glutamate (R00986, EC 4.1.3.27). Catalysed by anthranilate synthase component I: WPG_2270; anthranilate synthase component II: WPG_2269.
2. Anthranilate <=> N-(5-Phospho-D-ribosyl)anthranilate. N-(5-Phospho-D-ribosyl)anthranilate + Diphosphate <=> Anthranilate + 5-Phospho-alpha-D-ribose 1-diphosphate (R01073, EC 2.4.2.18). Catalysed by anthranilate phosphoribosyltransferase: WPG_2268.
3. N-(5-Phospho-D-ribosyl)anthranilate <=> 1-(2-Carboxyphenylamino)-1-deoxy-D-ribulose 5-phosphate (R03509, EC 5.3.1.24). Catalysed by phosphoribosylanthranilate isomerase: WPG_2266.
4. 1-(2-Carboxyphenylamino)-1-deoxy-D-ribulose 5-phosphate <=> Indoleglycerol phosphate. 1-(2-Carboxyphenylamino)-1-deoxy-D-ribulose 5-phosphate <=> Indoleglycerol phosphate + CO2 + H2O (R03508, EC 4.1.1.48). Catalysed by indole-3-glycerol phosphate synthase: WPG_2267.
5. Indoleglycerol phosphate <=> L-Tryptophan. L-Serine + Indoleglycerol phosphate <=> L-Tryptophan + D-Glyceraldehyde 3-phosphate + H2O (R02722, EC 4.2.1.20). Catalysed by tryptophan synthase alpha chain: WPG_2264; tryptophan synthase beta chain: WPG_2265.

Reaction sequence 2 (genes listed for only part of it):
1. Phosphoenolpyruvate + D-Erythrose 4-phosphate => 2-Dehydro-3-deoxy-D-arabino-heptonate 7-phosphate. Reaction R01826. No gene is listed for this step.
2. 2-Dehydro-3-deoxy-D-arabino-heptonate 7-phosphate => 3-Dehydroquinate. 2-Dehydro-3-deoxy-D-arabino-heptonate 7-phosphate <=> 3-Dehydroquinate + Orthophosphate (R03083, EC 4.2.3.4). Catalysed by 3-dehydroquinate synthase: WPG_3235, WPG_1047.
3. 3-Dehydroquinate <=> 3-Dehydroshikimate. 3-Dehydroquinate <=> 3-Dehydroshikimate + H2O (R03084, EC 4.2.1.10). Catalysed by 3-dehydroquinate dehydratase II: WPG_2885.
4. 3-Dehydroshikimate <=> Shikimate. Reaction R02413. No gene is listed for this step.
5. Shikimate => Shikimate 3-phosphate. ATP + Shikimate <=> ADP + Shikimate 3-phosphate (R02412, EC 2.7.1.71). Catalysed by shikimate kinase: WPG_0035.
6. Shikimate 3-phosphate <=> 5-O-(1-Carboxyvinyl)-3-phosphoshikimate. Phosphoenolpyruvate + Shikimate 3-phosphate <=> Orthophosphate + 5-O-(1-Carboxyvinyl)-3-phosphoshikimate (R03460, EC 2.5.1.19). Catalysed by 3-phosphoshikimate 1-carboxyvinyltransferase: WPG_0708.
7. 5-O-(1-Carboxyvinyl)-3-phosphoshikimate => Chorismate. 5-O-(1-Carboxyvinyl)-3-phosphoshikimate <=> Chorismate + Orthophosphate (R01714, EC 4.2.3.5). Catalysed by chorismate synthase: WPG_3048.

Reaction sequence 3:
1. Chorismate <=> Prephenate (R01715, EC 5.4.99.5). Catalysed by chorismate mutase: WPG_0722.
2. Prephenate => Phenylpyruvate. Prephenate <=> Phenylpyruvate + H2O + CO2 (R01373, EC 4.2.1.51). Catalysed by prephenate dehydratase: WPG_0725.
3. Phenylpyruvate <=> L-Phenylalanine. L-Phenylalanine + 2-Oxoglutarate <=> Phenylpyruvate + L-Glutamate (R00694, EC 2.6.1.1, 2.6.1.9). Catalysed by aspartate aminotransferase: WPG_2000, WPG_2072; histidinol-phosphate aminotransferase: WPG_3194.

Reaction sequence 4:
1. Chorismate <=> Prephenate. Reaction R01715 (WPG_0722), as in step 1 of reaction sequence 3.
2. Prephenate <=> 3-(4-Hydroxyphenyl)pyruvate. Prephenate + NAD+ <=> 3-(4-Hydroxyphenyl)pyruvate + CO2 + NADH + H+ (R01728, EC 1.3.1.12). Catalysed by prephenate dehydrogenase: WPG_0723.
3. 3-(4-Hydroxyphenyl)pyruvate <=> L-Tyrosine. L-Tyrosine + 2-Oxoglutarate <=> 3-(4-Hydroxyphenyl)pyruvate + L-Glutamate (R00734, EC 2.6.1.1, 2.6.1.9). Catalysed by aspartate aminotransferase: WPG_2000, WPG_2072; histidinol-phosphate aminotransferase: WPG_3194.

Further reactions:
L-Arogenate => L-Phenylalanine. L-Arogenate <=> L-Phenylalanine + H2O + CO2 (R00691, EC 4.2.1.51). Catalysed by prephenate dehydratase: WPG_0725.
Indoleglycerol phosphate <=> Indole. Indoleglycerol phosphate <=> Indole + D-Glyceraldehyde 3-phosphate (R02340, EC 4.2.1.20). Catalysed by tryptophan synthase alpha chain: WPG_2264; tryptophan synthase beta chain: WPG_2265.
Indole => L-Tryptophan. L-Serine + Indole <=> L-Tryptophan + H2O (R00674, EC 4.2.1.20). Catalysed by tryptophan synthase alpha chain: WPG_2264; tryptophan synthase beta chain: WPG_2265.

Name of this pathway: Phenylalanine, tyrosine and tryptophan biosynthesis - Winogradskyella sp. PG-2
KEGG pathway win00400
Class: Metabolism > Amino acid metabolism

Modules complete in this genome:
Tryptophan biosynthesis, chorismate => tryptophan (M00023)
